Organism: Triticum aestivum
Source: MapMan bin assignment (PLAZA 5.0)

Genes assigned to this bin (3):
- LOC123152496 (F-box/kelch-repeat protein SKIP25)
- LOC123159168 (F-box/kelch-repeat protein SKIP25)
- LOC123167326 (F-box/kelch-repeat protein SKIP25)

MapMan bin: Phytohormone action > strigolactone > perception and signal transduction > signal transducer (KUF1)
Identifier: 11.9.2.4
Parent bin: Phytohormone action > strigolactone > perception and signal transduction
